Urea cycle in Bacillus amyloliquefaciens

Class: Nitrogen metabolism. Proteins placed by automatic annotation (unreviewed entries).

Sub-pathway: L-ornithine and urea from L-arginine
Step 1 of 1: arginase (EC 3.5.3.1). Genes: rocF (PV946_08125, A3KLB0)
  L-arginine + H2O = urea + L-ornithine [RHEA:20569]
